One subsystem of Path2Models BMID000000141642, a genome-scale metabolic model of Naegleria gruberi strain NEG-M: 26 reactions and 25 genes.
The model assigns no subsystems; reactions are grouped by the KEGG pathway of their KEGG reaction, so a group may be only a fragment of its pathway. Arrows are two-way because the pipeline did not curate directions.

- H(+) + oxalatosuccinate(3-) ⇌ CO(2) + 2-oxoglutarate in the intracellular. oxalosuccinate carboxy-lyase (2-oxoglutarate-forming) (EC 1.1.1.41, 1.1.1.42, 4.1.1.-), encoded by NAEGRDRAFT_82731 or NAEGRDRAFT_70009 or NAEGRDRAFT_80807.
- 2 H(+) + 2-oxoglutarate + Thiamine diphosphate ⇌ CO(2) + 3-Carboxy-1-hydroxypropyl-ThPP in the intracellular. R00621 (EC 1.2.4.2), encoded by NAEGRDRAFT_37962.
- [Dihydrolipoyllysine-residue succinyltransferase] S-succinyldihydrolipoyllysine + Thiamine diphosphate ⇌ 3-Carboxy-1-hydroxypropyl-ThPP + Enzyme N6-(lipoyl)lysine in the intracellular. R03316 (EC 1.2.4.2), encoded by NAEGRDRAFT_37962.
- H(+) + [Dihydrolipoyllysine-residue acetyltransferase] S-acetyldihydrolipoyllysine + Thiamine diphosphate ⇌ 2-Hydroxyethyl-ThPP + Enzyme N6-(lipoyl)lysine in the intracellular. R03270 (EC 1.2.4.1), encoded by NAEGRDRAFT_39315 or NAEGRDRAFT_56281 or NAEGRDRAFT_38032 or NAEGRDRAFT_38237.
- H(+) + H(+) + pyruvate + Thiamine diphosphate ⇌ CO(2) + 2-Hydroxyethyl-ThPP in the intracellular. pyruvate:thiamin diphosphate acetaldehydetransferase (decarboxylating) (EC 1.2.4.1, 2.2.1.6, 4.1.1.1), encoded by NAEGRDRAFT_39315 or NAEGRDRAFT_56281 or NAEGRDRAFT_38032 or NAEGRDRAFT_38237.
- CO(2) + ADP + phosphoenolpyruvate ⇌ ATP + oxaloacetate in the intracellular. ATP:oxaloacetate carboxy-lyase (transphosphorylating;phosphoenolpyruvate-forming) (EC 4.1.1.49), encoded by NAEGRDRAFT_38463.
- H2O + acetyl-CoA(4-) + oxaloacetate ⇌ H(+) + CoA + citrate in the intracellular. acetyl-CoA:oxaloacetate C-acetyltransferase (thioester-hydrolysing) (EC 2.3.3.1, 2.3.3.3, 4.1.3.7), encoded by NAEGRDRAFT_38914 or NAEGRDRAFT_82269.
- H2O + cis-aconitate(3-) ⇌ citrate in the intracellular. citrate hydro-lyase (cis-aconitate-forming) (EC 4.2.1.3, 4.2.1.4), encoded by NAEGRDRAFT_38693 or NAEGRDRAFT_59586.
- CoA + citrate + ATP ⇌ acetyl-CoA(4-) + oxaloacetate + ADP + phosphate in the intracellular. acetyl-CoA:oxaloacetate C-acetyltransferase [(pro-S)-carboxymethyl-forming, ADP-phosphorylating] (EC 2.3.3.8, 4.1.3.6), encoded by NAEGRDRAFT_38914 or NAEGRDRAFT_82269.
- dihydrolipoylprotein + acetyl-CoA(4-) ⇌ CoA + [Dihydrolipoyllysine-residue acetyltransferase] S-acetyldihydrolipoyllysine in the intracellular. acetyl-CoA:enzyme N6-(dihydrolipoyl)lysine S-acetyltransferase (EC 2.3.1.12), encoded by NAEGRDRAFT_38032 or NAEGRDRAFT_38237 or NAEGRDRAFT_39315 or NAEGRDRAFT_56281.
- H(+) + CO(2) + reduced ferredoxin + acetyl-CoA(4-) ⇌ CoA + oxidized ferredoxin + pyruvate in the intracellular. pyruvate:ferredoxin 2-oxidoreductase (CoA-acetylating) (EC 1.2.7.-, 1.2.7.1), encoded by NAEGRDRAFT_38032 or NAEGRDRAFT_38237 or NAEGRDRAFT_39315 or NAEGRDRAFT_56281.
- 2 H(+) + CO(2) + 2 reduced ferredoxin + succinyl-CoA(5-) ⇌ CoA + 2 oxidized ferredoxin + 2-oxoglutarate in the intracellular. 2-oxoglutarate:ferredoxin oxidoreductase (decarboxylating) (EC 1.2.7.3), encoded by NAEGRDRAFT_37962 or NAEGRDRAFT_38237 or NAEGRDRAFT_55595.
- NAD(+) + isocitrate(3-) ⇌ NADH(2-) + CO(2) + 2-oxoglutarate in the intracellular. Isocitrate:NAD+ oxidoreductase (decarboxylating) (EC 1.1.1.286, 1.1.1.41), encoded by NAEGRDRAFT_70009 or NAEGRDRAFT_80807 or NAEGRDRAFT_82731.
- H(+) + oxaloacetate + GTP ⇌ CO(2) + GDP(2-) + phosphoenolpyruvate in the intracellular. GTP:oxaloacetate carboxy-lyase (adding GTP;phosphoenolpyruvate-forming) (EC 4.1.1.32), encoded by NAEGRDRAFT_38463.
- H(+) + CO(2) + phosphoenolpyruvate + IDP ⇌ ITP(3-) + oxaloacetate in the intracellular. ITP:oxaloacetate carboxy-lyase (adding ITP; phosphoenolpyruvate-forming) (EC 4.1.1.32, 4.1.1.49), encoded by NAEGRDRAFT_38463.
- H(+) + phosphate + IDP + succinyl-CoA(5-) ⇌ CoA + succinate(2-) + ITP(3-) in the intracellular. Succinate:CoA ligase (IDP-forming) (EC 6.2.1.4), encoded by NAEGRDRAFT_29455 or NAEGRDRAFT_79109 or NAEGRDRAFT_83245.
- ADP + phosphate + succinyl-CoA(5-) ⇌ CoA + succinate(2-) + ATP in the intracellular. Succinate:CoA ligase (ADP-forming) (EC 6.2.1.4, 6.2.1.5), encoded by NAEGRDRAFT_29455 or NAEGRDRAFT_79109 or NAEGRDRAFT_83245.
- H(+) + CoA + succinate(2-) + GTP ⇌ GDP(2-) + phosphate + succinyl-CoA(5-) in the intracellular. Succinate:CoA ligase (GDP-forming) (EC 6.2.1.4), encoded by NAEGRDRAFT_29455 or NAEGRDRAFT_79109 or NAEGRDRAFT_83245.
- dihydrolipoylprotein + succinyl-CoA(5-) ⇌ CoA + [Dihydrolipoyllysine-residue succinyltransferase] S-succinyldihydrolipoyllysine in the intracellular. succinyl-CoA:enzyme N6-(dihydrolipoyl)lysine S-succinyltransferase (EC 2.3.1.61), encoded by NAEGRDRAFT_55595 or NAEGRDRAFT_37962 or NAEGRDRAFT_38237.
- succinate(2-) + Ubiquinone ⇌ Ubiquinol + fumarate(2-) in the intracellular. Succinate:ubiquinone oxidoreductase (EC 1.3.5.1), encoded by NAEGRDRAFT_83231.
- H2O + fumarate(2-) ⇌ (S)-malate in the intracellular. (S)-malate hydro-lyase (fumarate-forming) (EC 4.2.1.2), encoded by NAEGRDRAFT_34693 or NAEGRDRAFT_83307.
- H(+) + NADH(2-) + oxaloacetate ⇌ NAD(+) + (S)-malate in the intracellular. (S)-malate:NAD+ oxidoreductase (EC 1.1.1.299, 1.1.1.37, 1.1.1.38), encoded by NAEGRDRAFT_83065.
- H(+) + NADH(2-) + Enzyme N6-(lipoyl)lysine ⇌ dihydrolipoylprotein + NAD(+) in the intracellular. enzyme N6-(dihydrolipoyl)lysine:NAD+ oxidoreductase (EC 1.8.1.4), encoded by NAEGRDRAFT_38237 or NAEGRDRAFT_37962 or NAEGRDRAFT_55595 or NAEGRDRAFT_60828 or NAEGRDRAFT_73427 or NAEGRDRAFT_78509 or NAEGRDRAFT_38032 or NAEGRDRAFT_39315 or NAEGRDRAFT_56281.
- pyruvate + ATP + bicarbonate ⇌ H(+) + oxaloacetate + ADP + phosphate in the intracellular. Pyruvate:carbon-dioxide ligase (ADP-forming) (EC 6.4.1.1), encoded by NAEGRDRAFT_82148.
- H(+) + oxalatosuccinate(3-) + NADPH ⇌ NADP(+) + isocitrate(3-) in the intracellular. Isocitrate:NADP+ oxidoreductase (EC 1.1.1.42), encoded by NAEGRDRAFT_82731 or NAEGRDRAFT_70009 or NAEGRDRAFT_80807.
- H2O + cis-aconitate(3-) ⇌ isocitrate(3-) in the intracellular. isocitrate hydro-lyase (cis-aconitate-forming) (EC 4.2.1.3), encoded by NAEGRDRAFT_38693 or NAEGRDRAFT_59586.

Subsystem: Citrate cycle (TCA cycle)